Path2Models BMID000000140701: Linoleic acid metabolism
Organism: Drosophila yakuba
1 reaction and 6 genes.
The model assigns no subsystems; reactions are grouped by the KEGG pathway of their KEGG reaction, so a group may be only a fragment of its pathway. Arrows are two-way because the pipeline did not curate directions.

1. Phosphatidylcholine 2-acylhydrolase (MNXR48787_i), EC 3.1.1.4
   linoleate + 1-acylglycerophosphocholine <-> a 1,2-diacyl-sn-glycero-3-phosphocholine + H2O  (intracellular)
   Genes: LOC6538070 or GIIIspla2 or LOC6524214 or sPLA2 or iPLA2-VIA or GXIVsPLA2